Organism: Amaranthus hypochondriacus
Source: AhypochondriacusCyc enzyme list, placed on PMN pathways by enzyme name (computationally predicted pathway/genome database)

Reactions in order:
1. 2-oxoglutarate + a [2-oxoglutarate dehydrogenase E2 protein] N6-lipoyl-L-lysine + H+ => a [2-oxoglutarate dehydrogenase E2 protein] N6-S-succinyldihydrolipoyl-L-lysine + CO2 (EC 1.2.4.2)
   enzyme: 2-oxoglutarate decarboxylase, encoded by AH001827, AH000559, AH023480, AH023540, AH023539
   follows step 3
2. coenzyme A + a [2-oxoglutarate dehydrogenase E2 protein] N6-S-succinyldihydrolipoyl-L-lysine => succinyl-CoA + a [2-oxoglutarate dehydrogenase E2 protein] N6-dihydrolipoyl-L-lysine (EC 2.3.1.61)
   enzyme: dihydrolipoyltranssuccinylase, encoded by AH014972, AH021493, AH008220
3. a [2-oxoglutarate dehydrogenase E2 protein] N6-dihydrolipoyl-L-lysine + NAD+ => a [2-oxoglutarate dehydrogenase E2 protein] N6-lipoyl-L-lysine + NADH + H+ (EC 1.8.1.4)
   no enzyme is linked to this step in the database

Genes (8): AH001827, AH000559, AH023480, AH023540, AH023539, AH014972, AH021493, AH008220

The pathway described above is: 2-oxoglutarate decarboxylation to succinyl-CoA

Identifier: PWY-5084
Synonyms: 2-oxoglutarate dehydrogenase complex; 2-ketoglutarate dehydrogenase complex; 2-oxoglutarate dehydrogenase system; 2-ketoglutarate dehydrogenase system; α-ketoglutarate dehydrogenase system
Pathway class: Respiration
Evidence in the reference record: experimental

Summary (from the reference record of this pathway):
General Information: 2-oxo acid dehydrogenase complexes convert 2-oxo acids to the corresponding acyl-CoA derivatives and produce NADH and CO2 in an irreversible reaction. Five members of this family are known at present, including the pyruvate decarboxylase complex (PDHC, see pyruvate decarboxylation to acetyl CoA), the α-ketoglutarate dehydrogenase complex (OGDHC; this pathway) and the glycine decarboxylase complex (GDHC; see photorespiration). They all function at strategic points in (usually aerobic) catabolic pathways and are subject to stringent control [PMID 9655933]. With the exception of GDHC, the 2-oxo acid dehydrogenase complexes share a common structure. They consist of three main components, namely a 2-oxo acid dehydrogenase (E1), a dihydrolipoamide acyltransferase (E2), and dihydrolipoamide dehydrogenase (E3). In mitochondria, the E1 component is a heterodimer composed of two subunits. E1, which contains a thiamin diphosphate cofactor, catalyzes the binding of the 2-oxo acid to the lipoyl group of E2, which then transfers an acyl group (the nature of the acyl group depends on the particular enzyme) to coenzyme A, forming an acyl-CoA, while reducing the lipoyl group to dihydrolipoyl. E3 then transfers the protons to NAD+, forming NADH and restoring the dihydrolipoyllysine group back to lipoyllysine. The pathway illustrated here presents the reactions catalyzed by the α-ketoglutarate dehydrogenase complex, a key enzyme of the TCA cycle II (plants and fungi). These reactions are summarized by the general reaction 2-oxoglutarate + coenzyme A + NAD+ → succinyl-CoA + CO2 + NADH.
